Organism: Donghicola eburneus. Proteins placed by automatic annotation (unreviewed entries).

Sub-pathway: malonyl-CoA from acetyl-CoA
Step 1 of 1: biotin carboxylase (EC 6.3.4.14). Genes: accC (KARMA_2220, A0A1M4MZI2)
  N(6)-biotinyl-L-lysyl-[protein] + hydrogencarbonate + ATP = N(6)-carboxybiotinyl-L-lysyl-[protein] + ADP + phosphate + H(+) [RHEA:13501]
Step 1 of 1: acetyl-CoA carboxytransferase (EC 2.1.3.15). Genes: accA (KARMA_3253, A0A1M4N2D7), accD (KARMA_3308, A0A1M4N543)
  N(6)-carboxybiotinyl-L-lysyl-[protein] + acetyl-CoA = N(6)-biotinyl-L-lysyl-[protein] + malonyl-CoA [RHEA:54728]

Pathway: malonyl-CoA biosynthesis (lipid metabolism) in Donghicola eburneus.
